Benzoate Catabolism Pathway (benABCD Operon Activation) (SMP0536167)

Organism: Odoribacter laneus YIT 12061
Category: Metabolite Pathway / Metabolic
Propagated by homology from SMP0290488

Description
The benzoate catabolism pathway is a key metabolic pathway that allows bacteria to utilize benzoate as a carbon source and involves the conversion of benzoate into intermediates that can enter the citric acid cycle. The benABCD operon responsible contains 4 genes benA, benB, benC, benD. The operon is activated by the benM gene which encodes for a transcriptional regulator and is outside of this operon. This operon is activated in the presence of benzoate, which binds to the transcriptional regulator, enhancing its ability to bind the promoter and facilitate RNA polymerase recruitment, thus initiating transcription. benA encodes benzoate 1,2-dioxygenase alpha subunit, which is part of the enzyme complex that catalyzes the initial dioxygenation of benzoate to form catechol which enters the catechil ortho-cleavage pathway and eventually feeds the TCA cycle. benB encodes benzoate 1,2-dioxygenase beta subunit, which works in conjunction with BenA to catalyze the same reaction. benC encodes a reductase that reduces NAD to NADH which is required in the BenAB complex for the dioxygenation reaction to form dihydrodiol. benD encodes cis-1,2-dihydroxycyclohexa-3,5-diene-1-carboxylate dehydrogenase, which converts the intermediate product (dihydrodiol) into catechol. Additionally, the operon is influenced by benK and benP which are also outside of the operon and encode for membrane transporters involved in the uptake of benzoate into the cell.

Proteins
DNA-directed RNA polymerase subunit alpha; Aldolase; Reductase; 7-alpha-hydroxysteroid dehydrogenase; Peptidase T; RpoA

Genes in the diagram
benA, benB, benC, benD

Compounds and other labels in the diagram
Amino acid; Benzoic acid; Carbon dioxide; Carboxylate; Catechol; cis,cis-Muconic acid; Hydrogen Ion; NAD; NADH; Oxidized ferredoxin; Oxygen; Promoter; Protein; Reduced ferredoxin